L-phenylalanine biosynthesis in Aureimonas jatrophae

Class: Amino-acid biosynthesis. Proteins placed by automatic annotation (unreviewed entries).

Sub-pathway: phenylpyruvate from prephenate
Step 1 of 1: prephenate dehydratase (EC 4.2.1.51). Genes: kdsB (SAMN05192530_11173, A0A1H0LVA2)
  prephenate + H(+) = 3-phenylpyruvate + CO2 + H2O [RHEA:21648]
